Organism: Callithrix jacchus

Receptors in cell-cell communication lists:
- IL20RA: listed by ConnectomeDB2025; inferred from the human pair; PMID 11564763, 12351624
- IL20RB: listed by ConnectomeDB2025; inferred from the human pair; PMID 11564763, 12351624

Ligand: IL19